Oxidoreductases: acting on CH or CH2 groups (EC 1.17) in the metabolic network seed_Seed243230_1 of Deinococcus radiodurans (strain ATCC 13939 / DSM 20539 / JCM 16871 / CCUG 27074 / LMG 4051 / NBRC 15346 / NCIMB 9279 / VKM B-1422 / R1)

- hypoxanthine:NAD+ oxidoreductase (rxn01297): NADH + xanthine + H(+) <=> NAD(+) + hypoxanthine + H2O [cytoplasm]. Genes: peg.2991 or peg.3045 or peg.3044 or peg.2992 or peg.3046 or (peg.3048 and peg.3049 and peg.3050). EC 1.17.1.4
- 2'-Deoxyadenosine 5'-diphosphate:oxidized-thioredoxin 2'-oxidoreductase (rxn05231): ADP + Thioredoxin => trdox + dADP + H2O [cytoplasm]. Genes: peg.109 and peg.110 and peg.111. EC 1.17.4.1
- 2'-Deoxyguanosine 5'-diphosphate:oxidized-thioredoxin 2'-oxidoreductase (rxn05233): GDP + Thioredoxin => dGDP + trdox + H2O [cytoplasm]. Genes: peg.109 and peg.110 and peg.111. EC 1.17.4.1
- 2'-Deoxycytidine diphosphate:oxidized-thioredoxin 2'-oxidoreductase (rxn06076): CDP + Thioredoxin => dCDP + trdox + H2O [cytoplasm]. Genes: peg.109 and peg.110 and peg.111. EC 1.17.4.1
- 2'-Deoxyuridine 5'-diphosphate:oxidized-thioredoxin 2'-oxidoreductase (rxn06075): UDP + Thioredoxin => dUDP + trdox + H2O [cytoplasm]. Genes: peg.109 and peg.110 and peg.111. EC 1.17.4.1
- xanthine:NAD+ oxidoreductase (rxn01522): urate + NADH + H(+) <=> NAD(+) + xanthine + H2O [cytoplasm]. Genes: peg.2991 or peg.3045 or peg.3044 or peg.2992 or peg.3046 or (peg.3048 and peg.3049 and peg.3050). EC 1.17.1.4
- isopentenyl-diphosphate:NAD(P)+ oxidoreductase (rxn04113): (2E)-4-hydroxy-3-methylbut-2-enyl diphosphate + NADPH + H(+) => NADP(+) + isopentenyl diphosphate + H2O [cytoplasm]. Genes: peg.2346. EC 1.17.1.2
- isopentenyl-diphosphate:NAD+ oxidoreductase (rxn08756): NADH + (2E)-4-hydroxy-3-methylbut-2-enyl diphosphate + H(+) => NAD(+) + isopentenyl diphosphate + H2O [cytoplasm]. Genes: peg.2346. EC 1.17.1.2
- R08210 (rxn08352): NADH + (2E)-4-hydroxy-3-methylbut-2-enyl diphosphate + H(+) => dimethylallyl diphosphate + NAD(+) + H2O [cytoplasm]. Genes: peg.2346. EC 1.17.1.2
- dimethyallyl diphosphate:NADP+ oxidoreductase (rxn04996): (2E)-4-hydroxy-3-methylbut-2-enyl diphosphate + NADPH + H(+) => dimethylallyl diphosphate + NADP(+) + H2O [cytoplasm]. Genes: peg.2346. EC 1.17.1.2
- Formate:NAD+ oxidoreductase (rxn00371): NAD(+) + formate => NADH + CO2 [cytoplasm]. EC 1.17.1.9
